A KEGG organism pathway
Organism: Tribolium castaneum (red flour beetle) (Eukaryotes > Animals > Insects > Coleoptera)
Derived from the reference map by orthology, which does not show that the pathway is active here.

Reactions
  Dolichyl phosphate D-mannose + [Protein]-L-serine => (Man)1 (Ser/Thr)1. Dolichyl phosphate D-mannose + [Protein]-L-serine <=> Dolichyl phosphate + G13027 (R07620, EC 2.4.1.109). Catalysed by dolichyl-phosphate-mannose-protein mannosyltransferase: rt (659687), twisted (662234).
  (GalNAc)1 (GlcNAc)1 (Man)1 (Rib-ol)1 (P)2 (Ser/Thr)1 => (GalNAc)1 (GlcNAc)1 (Man)1 (Rib-ol)2 (P)3 (Ser/Thr)1. G13093 + CDP-ribitol <=> G13094 + CMP (R12295, EC 2.7.8.-). Catalysed by fukutin-related protein: 660833.
  (GalNAc)1 (GlcNAc)1 (Man)1 (Rib-ol)2 (Xyl)1 (P)3 (Ser/Thr)1 => (GalNAc)1 (GlcA)1 (GlcNAc)1 (Man)1 (Rib-ol)2 (Xyl)1 (P)3 (Ser/Thr)1. G13095 + UDP-D-glucuronate <=> G13096 + UDP (R12296, EC 2.4.1.-). Catalysed by beta-1,4-glucuronyltransferase 1: 100141898, 662815, 661089.
  (GalNAc)1 (GlcA)1 (GlcNAc)1 (Man)1 (Rib-ol)2 (Xyl)1 (P)3 (Ser/Thr)1 => (GalNAc)1 (GlcA)1 (GlcNAc)1 (Man)1 (Rib-ol)2 (Xyl)2 (P)3 (Ser/Thr)1. G13096 + UDP-D-xylose <=> G13097 + UDP (R12297, EC 2.4.2.-). Catalysed by glycosyltransferase-like protein LARGE: 664300.
  (GalNAc)1 (GlcA)1 (GlcNAc)1 (Man)1 (Rib-ol)2 (Xyl)2 (P)3 (Ser/Thr)1 => (GalNAc)1 (GlcA)2 (GlcNAc)1 (Man)1 (Rib-ol)2 (Xyl)2 (P)3 (Ser/Thr)1. G13097 + UDP-D-glucuronate <=> G13098 + UDP (R12298, EC 2.4.1.-). Catalysed by glycosyltransferase-like protein LARGE: 664300.

Name of this pathway: Mannose type O-glycan biosynthesis - Tribolium castaneum (red flour beetle)
KEGG pathway tca00515
Class: Metabolism > Glycan biosynthesis and metabolism

Biosynthesis of mammalian O-mannosyl glycans is initiated by the transfer of mannose from mannose-P-Dol to serine or threonine residue, followed by extensions with N-acetylglucosamine (GlcNAc) and galactose (Gal) to generate core M1, M2 and M3 glycans. Core M1 and M2 glycans can then be further attached by fucose residues, sialic acid terminals and sulfatded glucuroinc acid terminals. Core M3 glycan is involved in the synthesis of alpha-dystroglycan, a heavily glycosylated protein found in muscle and brain tissues. Core M3 glycan contains a tandem repeat of ribitol 5-phosphate (Rbo5P) and -alpha3-GlcA-beta3-Xyl- repeating structures. Defects of genes encoding core glycans and modified core M3 glycans are associated with various congenital diseases, such as muscular dystrophies caused by reduced O-mannosylation of alpha-dystroglycan in skeletal muscles.
